Glutathione biosynthesis in Oxalicibacterium solurbis

Class: Sulfur metabolism. Proteins placed by automatic annotation (unreviewed entries).

Sub-pathway: glutathione from L-cysteine and L-glutamate
Step 1 of 2: glutamate--cysteine ligase (EC 6.3.2.2). Genes: gshA (GCM10011430_04910, A0A8J3AUT2)
  L-cysteine + L-glutamate + ATP = gamma-L-glutamyl-L-cysteine + ADP + phosphate + H(+) [RHEA:13285]
Step 2 of 2: glutathione synthase (EC 6.3.2.3). Genes: gshB (GCM10011430_24880, A0A8J3AXF9)
  gamma-L-glutamyl-L-cysteine + glycine + ATP = glutathione + ADP + phosphate + H(+) [RHEA:13557]
